Malonyl-CoA biosynthesis in Pantoea vagans

Class: Lipid metabolism. Proteins placed by automatic annotation (unreviewed entries).

Sub-pathway: malonyl-CoA from acetyl-CoA
Step 1 of 1: biotin carboxylase (EC 6.3.4.14). Genes: LK04_01150 (A0A0U3SZ88)
  N(6)-biotinyl-L-lysyl-[protein] + hydrogencarbonate + ATP = N(6)-carboxybiotinyl-L-lysyl-[protein] + ADP + phosphate + H(+) [RHEA:13501]
Step 1 of 1: acetyl-CoA carboxytransferase (EC 2.1.3.15). Genes: accA (LK04_14880, A0A0U3TI17), accD (LK04_05355, A0A0U3UMR1)
  N(6)-carboxybiotinyl-L-lysyl-[protein] + acetyl-CoA = N(6)-biotinyl-L-lysyl-[protein] + malonyl-CoA [RHEA:54728]
